Nitrate reduction (assimilation) in Caballeronia glebae

Class: Nitrogen metabolism. Proteins placed by automatic annotation (unreviewed entries).

Other members. Genes: AWB82_00312 (A0A157Z7I8)
